Organism: Polaribacter glomeratus. Proteins placed by automatic annotation (unreviewed entries).

Sub-pathway: L-threonine from L-aspartate
Step 1 of 5: aspartate kinase (EC 2.7.2.4). Genes: BTO16_10990 (A0A2S7WFN8)
  L-aspartate + ATP = 4-phospho-L-aspartate + ADP [RHEA:23776]
Step 1 of 5: aspartate kinase (EC 2.7.2.4); homoserine dehydrogenase (EC 1.1.1.3). Genes: BTO16_10775 (A0A2S7WFK3), BTO16_09595 (A0A2S7WZ14)
  L-aspartate + ATP = 4-phospho-L-aspartate + ADP [RHEA:23776]
  L-homoserine + NAD(+) = L-aspartate 4-semialdehyde + NADH + H(+) [RHEA:15757]
  L-homoserine + NADP(+) = L-aspartate 4-semialdehyde + NADPH + H(+) [RHEA:15761]
Step 2 of 5: aspartate-semialdehyde dehydrogenase (EC 1.2.1.11). Genes: asd (BTO16_14955, A0A2S7WHQ8)
  L-aspartate 4-semialdehyde + phosphate + NADP(+) = 4-phospho-L-aspartate + NADPH + H(+) [RHEA:24284]
Step 3 of 5: homoserine dehydrogenase (EC 1.1.1.3). Genes: BTO16_03785 (A0A2S7WWT7)
  L-homoserine + NADP(+) = L-aspartate 4-semialdehyde + NADPH + H(+) [RHEA:15761]
Step 4 of 5: homoserine kinase (EC 2.7.1.39). Genes: thrB (BTO16_10780, A0A2S7WGG0)
  L-homoserine + ATP = O-phospho-L-homoserine + ADP + H(+) [RHEA:13985]
Step 5 of 5: threonine synthase (EC 4.2.3.1). Genes: BTO16_10785 (A0A2S7WGK9)
  O-phospho-L-homoserine + H2O = L-threonine + phosphate [RHEA:10840]

Pathway: L-threonine biosynthesis (amino-acid biosynthesis) in Polaribacter glomeratus.
